Pathway: Sulfur metabolism - Komagataeibacter europaeus
KEGG pathway keu00920
Organism: Komagataeibacter europaeus (Prokaryotes > Bacteria > Alphaproteobacteria > Komagataeibacter)
Derived from the reference map by orthology, which does not show that the pathway is active here.
Only part of this genome's gene assignments is listed here.
Class: Metabolism > Energy metabolism

[Assimilatory sulfate reduction, sulfate => H2S (module M00176, complete in this genome)]
(1) Sulfate <=> Adenylyl sulfate. ATP + Sulfate <=> Diphosphate + Adenylyl sulfate (R00529, EC 2.7.7.4). Catalysed by bifunctional enzyme CysN/CysC: S101446_01006; sulfate adenylyltransferase subunit 2: cysD (S101446_01005).
(2) Adenylyl sulfate => 3'-Phosphoadenylyl sulfate. ATP + Adenylyl sulfate <=> ADP + 3'-Phosphoadenylyl sulfate (R00509, EC 2.7.1.25). Catalysed by bifunctional enzyme CysN/CysC: S101446_01006.
(3) 3'-Phosphoadenylyl sulfate => Sulfite. Thioredoxin + 3'-Phosphoadenylyl sulfate <=> Thioredoxin disulfide + Sulfite + Adenosine 3',5'-bisphosphate (R02021, EC 1.8.4.8). Catalysed by phosphoadenosine phosphosulfate reductase: cysH (S101446_01004).
(4) Sulfite <=> Hydrogen sulfide. Hydrogen sulfide + 3 NADP+ + 3 H2O <=> Sulfite + 3 NADPH + 3 H+ (R00858, EC 1.8.1.2). Catalysed by sulfite reductase (NADPH) flavoprotein alpha-component: nasA (S101446_03205); sulfite reductase (NADPH) hemoprotein beta-component: cysI (S101446_01008).

[Cysteine biosynthesis, serine => cysteine (module M00021, complete in this genome)]
(1) L-Serine => O-Acetyl-L-serine. L-Serine + Acetyl-CoA <=> O-Acetyl-L-serine + CoA (R00586, EC 2.3.1.30). Catalysed by serine O-acetyltransferase: cysE (S101446_02753).
(2) O-Acetyl-L-serine + Hydrogen sulfide => L-Cysteine. O-Acetyl-L-serine + Hydrogen sulfide <=> L-Cysteine + Acetate (R00897, EC 2.5.1.47). Catalysed by cysteine synthase: cysK (S101446_01801), S101446_01958.

[Further reactions]
* 3'-Phosphoadenylyl sulfate => Adenylyl sulfate. 3'-Phosphoadenylyl sulfate + H2O <=> Adenylyl sulfate + Orthophosphate (R00508, EC 3.1.3.7). Catalysed by 3'(2'), 5'-bisphosphate nucleotidase: cysQ (S101446_01446).
* O-Succinyl-L-homoserine + Hydrogen sulfide => Succinate + L-Homocysteine. O-Succinyl-L-homoserine + Hydrogen sulfide <=> L-Homocysteine + Succinate (R01288, EC 2.5.1.-). Catalysed by O-succinylhomoserine sulfhydrylase: metZ (S101446_01938).
* Hydrogen sulfide => Polysulfide. n Hydrogen sulfide + n Quinone <=> Polysulfide + n Hydroquinone (R10152, EC 1.8.5.4). Catalysed by sulfide:quinone oxidoreductase: S101446_01899.
* Thiosulfate => Sulfite. Thiosulfate + Cyanide ion <=> Sulfite + Thiocyanate (R01931, EC 2.8.1.1). Catalysed by thiosulfate/3-mercaptopyruvate sulfurtransferase: mpsT (S101446_01109), S101446_01124.
* L-Homoserine => O-Succinyl-L-homoserine. Succinyl-CoA + L-Homoserine <=> CoA + O-Succinyl-L-homoserine (R01777, EC 2.3.1.46). Catalysed by homoserine O-acetyltransferase/O-succinyltransferase: S101446_01308.
* Alkanesulfonate => Sulfite. Alkanesulfonate + Reduced FMN + Oxygen <=> Aldehyde + FMN + Sulfite + H2O (R07210, EC 1.14.14.5). Catalysed by alkanesulfonate monooxygenase: S101446_02194.
* Methanesulfonic acid => Sulfite. Methanesulfonic acid + Reduced FMN + Oxygen <=> FMN + Sulfite + H2O + Formaldehyde (R10206, EC 1.14.14.34, 1.14.14.5). Catalysed by alkanesulfonate monooxygenase: S101446_02194.

[Other genes on the map]
* S101446_00409: Phosphonates import ATP-binding protein PhnC [K15555; EC 7.6.2.14]
* S101446_01496: Putative ABC transporter ATP-binding protein [K15555; EC 7.6.2.14]

[Modules complete in this genome]
* Cysteine biosynthesis, serine => cysteine (M00021)
* Assimilatory sulfate reduction, sulfate => H2S (M00176)
